# Ascorbate and aldarate metabolism - Caldicellulosiruptor changbaiensis
KEGG pathway ccha00053
Organism: Caldicellulosiruptor changbaiensis (Prokaryotes > Bacteria > other Bacillota > Caldicellulosiruptor)
Genes are placed on KEGG's reference pathway by orthology. The organism may not use every step.
Class: Metabolism > Carbohydrate metabolism

## Reactions
  beta-D-Glucuronoside => D-Glucuronate. H2O + beta-D-Glucuronoside <=> D-Glucuronate + Alcohol (R01478, EC 3.2.1.31). Catalysed by beta-glucuronidase: ELD05_03735.
  L-Xylulose 5-phosphate => L-Ribulose 5-phosphate. L-Ribulose 5-phosphate <=> L-Xylulose 5-phosphate (R03244, EC 5.1.3.22). Catalysed by L-ribulose-5-phosphate 3-epimerase: ELD05_12075.
  L-Ribulose 5-phosphate <=> D-Xylulose 5-phosphate (R05850, EC 5.1.3.4). Catalysed by L-ribulose-5-phosphate 4-epimerase: ELD05_11275.
